Vitamin B6 metabolism in unclassified Clostridiales 2 (metagenomic species pangenome msp_1175)
Subsystem of Gut microbiome atlas model msp_1175, a genome-scale metabolic model of unclassified Clostridiales 2 (metagenomic species pangenome msp_1175). It holds 3 reactions.
The model file names no subsystems; reactions are grouped by the subsystem or pathway that their identifiers have in BiGG, VMH, KEGG or MetaCyc, so a group may be only a fragment of its pathway.

1. ATP:pyridoxal 5'-phosphotransferase, EC 2.7.1.35
   ATP + Pyridoxal => ADP + Pyridoxal phosphate  (cytosol)

2. ATP:pyridoxal 5'-phosphotransferase, EC 2.7.1.35
   ATP + Pyridoxol => ADP + Pyridoxine phosphate  (cytosol)

3. ATP:pyridoxal 5'-phosphotransferase, EC 2.7.1.35
   ATP + PM => ADP + Pyridoxamine phosphate  (cytosol)